Propanoyl-CoA degradation in Camelus ferus

Class: Metabolic intermediate metabolism. Proteins placed by automatic annotation (unreviewed entries).

Sub-pathway: succinyl-CoA from propanoyl-CoA
Step 1 of 3: propionyl-CoA carboxylase (EC 6.4.1.3). Genes: PCCA (A0A8B6YPK7)
  propanoyl-CoA + hydrogencarbonate + ATP = (S)-methylmalonyl-CoA + ADP + phosphate + H(+) [RHEA:23720]
  butanoyl-CoA + hydrogencarbonate + ATP = (2S)-ethylmalonyl-CoA + ADP + phosphate + H(+) [RHEA:59520]
